Cell wall organisation > cell wall proteins > hydroxyproline-rich glycoprotein activities > extensin activities
Anthoceros agrestis, MapMan bin assignment (PLAZA 5.0)

Identifier: 21.4.1.3
Parent bin: Cell wall organisation > cell wall proteins > hydroxyproline-rich glycoprotein activities
Child terms with annotated genes: Cell wall organisation > cell wall proteins > hydroxyproline-rich glycoprotein activities > extensin activities > extensin glycosylation (3)

Cell wall organisation > cell wall proteins > hydroxyproline-rich glycoprotein activities > extensin activities > extensin glycosylation (3):
AagrBONN_evm.TU.Sc2ySwM_344.876, AagrBONN_evm.TU.Sc2ySwM_368.375, AagrBONN_evm.TU.Sc2ySwM_344.2406
